Organism: Schaalia georgiae F0490. Proteins placed by automatic annotation (unreviewed entries).

Sub-pathway: L-valine from pyruvate
Step 1 of 4: acetolactate synthase (EC 2.2.1.6). Genes: ilvN (HMPREF1317_1574, J0NJJ9), ilvB (HMPREF1317_1573, J1HMT1)
  2 pyruvate + H(+) = (2S)-2-acetolactate + CO2 [RHEA:25249]
Step 2 of 4: ketol-acid reductoisomerase (NADP(+)) (EC 1.1.1.86); ketol-acid reductoisomerase [NAD(P)(+)] (EC 1.1.1.383). Genes: ilvC (HMPREF1317_1575, J1HNW6)
  (2R)-2,3-dihydroxy-3-methylbutanoate + NADP(+) = (2S)-2-acetolactate + NADPH + H(+) [RHEA:22068]
  (2R,3R)-2,3-dihydroxy-3-methylpentanoate + NADP(+) = (S)-2-ethyl-2-hydroxy-3-oxobutanoate + NADPH + H(+) [RHEA:13493]
Step 3 of 4: dihydroxy-acid dehydratase (EC 4.2.1.9). Genes: ilvD (HMPREF1317_1924, J0WS73)
  (2R,3R)-2,3-dihydroxy-3-methylpentanoate = (S)-3-methyl-2-oxopentanoate + H2O [RHEA:27694]
  (2R)-2,3-dihydroxy-3-methylbutanoate = 3-methyl-2-oxobutanoate + H2O [RHEA:24809]
Step 4 of 4: branched-chain-amino-acid transaminase (EC 2.6.1.42). Genes: ilvE (HMPREF1317_2081, J1HKI7)
  L-leucine + 2-oxoglutarate = 4-methyl-2-oxopentanoate + L-glutamate [RHEA:18321]
  L-valine + 2-oxoglutarate = 3-methyl-2-oxobutanoate + L-glutamate [RHEA:24813]
  L-isoleucine + 2-oxoglutarate = (S)-3-methyl-2-oxopentanoate + L-glutamate [RHEA:24801]

Pathway: L-valine biosynthesis (amino-acid biosynthesis) in Schaalia georgiae F0490.
